Starch and sucrose metabolism - Paracoccus liaowanqingii
KEGG pathway plia00500
Organism: Paracoccus liaowanqingii (Prokaryotes > Bacteria > Alphaproteobacteria > Paracoccus)
Genes are placed on KEGG's reference pathway by orthology. The organism may not use every step.
Only part of this genome's gene assignments is listed here.
Class: Metabolism > Carbohydrate metabolism

Trehalose biosynthesis, D-glucose-1P => trehalose (module M00565, complete in this genome)
Step 1: D-Glucose 1-phosphate => ADP-glucose. ATP + D-Glucose 1-phosphate <=> Diphosphate + ADP-glucose (R00948, EC 2.7.7.27). Catalysed by glucose-1-phosphate adenylyltransferase: glgC (E4191_01010), E4191_21715.
Step 2: ADP-glucose => Amylose. ADP-glucose + Amylose <=> ADP + Amylose (R02421, EC 2.4.1.21). Catalysed by starch synthase: glgA (E4191_01015).
Step 3: Amylose <=> Starch (R02110, EC 2.4.1.18). Catalysed by 1,4-alpha-glucan branching enzyme: glgB (E4191_01005), glgB (E4191_17700).
Step 4: Starch => Maltodextrin. Starch + n H2O <=> (n+1) Maltodextrin (R11261, EC 3.2.1.68). Catalysed by isoamylase: glgX (E4191_01020), glgX (E4191_21720).
Step 5: Maltodextrin <=> 1-alpha-D-[(1->4)-alpha-D-Glucosyl](n-1)-alpha-D-glucopyranoside (R01824, EC 5.4.99.15). Catalysed by (1->4)-alpha-D-glucan 1-alpha-D-glucosylmutase: treY (E4191_21710).
Step 6: 1-alpha-D-[(1->4)-alpha-D-Glucosyl](n-1)-alpha-D-glucopyranoside => alpha,alpha-Trehalose. 1-alpha-D-[(1->4)-alpha-D-Glucosyl](n-1)-alpha-D-glucopyranoside + H2O <=> alpha,alpha-Trehalose + Maltodextrin (R11256, EC 3.2.1.141). Catalysed by maltooligosyltrehalose trehalohydrolase: treZ (E4191_21705).

Glycogen biosynthesis, glucose-1P => glycogen/starch (module M00854, complete in this genome)
Step 1: D-Glucose 1-phosphate => UDP-glucose. UTP + D-Glucose 1-phosphate <=> Diphosphate + UDP-glucose (R00289, EC 2.7.7.9). Catalysed by UTP--glucose-1-phosphate uridylyltransferase: E4191_14740.
Step 2: UDP-glucose => Amylose. UDP-glucose + Amylose <=> UDP + Amylose (R00292, EC 2.4.1.11). Catalysed by glycogen synthase: E4191_21350.
Step 3: From the substrate of step 1: D-Glucose 1-phosphate => ADP-glucose. Reaction R00948 (glgC, E4191_21715), as in step 1 of module M00565.
Step 4: ADP-glucose => Amylose. Reaction R02421 (glgA), as in step 2 of module M00565.
Step 5: Amylose => Starch. Reaction R02110 (glgB), as in step 3 of module M00565.

Further reactions
Starch => D-Glucose 1-phosphate. Starch + Orthophosphate <=> Amylose + D-Glucose 1-phosphate (R02111, EC 2.4.1.1). Catalysed by glycogen phosphorylase: E4191_01025; 4-alpha-glucanotransferase: malQ (E4191_17705).
D-Glucose => D-Glucose 6-phosphate. ATP + D-Glucose <=> ADP + D-Glucose 6-phosphate (R00299, EC 2.7.1.2). Catalysed by glucokinase: E4191_15090.
D-Glucose 6-phosphate <=> D-Fructose 6-phosphate (R00771, EC 5.3.1.9). Catalysed by glucose-6-phosphate isomerase: E4191_08610.
UDP-glucose + D-Glucose 6-phosphate => alpha,alpha'-Trehalose 6-phosphate. UDP-glucose + alpha-D-Glucose 6-phosphate <=> UDP + alpha,alpha'-Trehalose 6-phosphate (R02737, EC 2.4.1.15). Catalysed by trehalose 6-phosphate synthase: E4191_00950.
alpha,alpha'-Trehalose 6-phosphate => alpha,alpha-Trehalose. alpha,alpha'-Trehalose 6-phosphate + H2O <=> alpha,alpha-Trehalose + Orthophosphate (R02778, EC 3.1.3.12). Catalysed by trehalose 6-phosphate phosphatase: otsB (E4191_00945).
alpha-Maltose 1-phosphate => Amylose. alpha-Maltose 1-phosphate + Amylose(n) <=> Orthophosphate + Amylose(n+2) (R09994, EC 2.4.99.16). Catalysed by starch synthase (maltosyl-transferring): E4191_17690.
Cellobiose => D-Glucose. Cellobiose + H2O <=> 2 D-Glucose (R00306, EC 3.2.1.21). Catalysed by beta-glucosidase: E4191_09145.
Cellodextrin => Cellobiose + D-Glucose. Cellodextrin + (n-2) H2O <=> (n-2) D-Glucose + Cellobiose (R02887, EC 3.2.1.21). Catalysed by beta-glucosidase: E4191_09145.
Starch <=> Dextrin + Maltose (R02112, EC 3.2.1.1). Catalysed by maltose alpha-D-glucosyltransferase / alpha-amylase: treS (E4191_17695).
Maltose => D-Glucose. Maltose + H2O <=> 2 D-Glucose (R00028, EC 3.2.1.20). Catalysed by alpha-glucosidase: E4191_01000, E4191_15725.
Maltose <=> alpha,alpha-Trehalose (R01557, EC 5.4.99.16). Catalysed by maltose alpha-D-glucosyltransferase / alpha-amylase: treS.
Maltose => D-Glucose + Amylose. Amylose + n D-Glucose <=> n Maltose (R05196, EC 2.4.1.25). Catalysed by 4-alpha-glucanotransferase: malQ.
Dextrin => D-Glucose. Dextrin + H2O <=> D-Glucose + Dextrin (R01791, EC 3.2.1.10). Catalysed by oligo-1,6-glucosidase: E4191_18085.
Maltodextrin => Maltose. Maltodextrin + H2O <=> Maltose (R11262, EC 3.2.1.1). Catalysed by maltose alpha-D-glucosyltransferase / alpha-amylase: treS.
UDP-glucose => Sucrose 6'-phosphate. UDP-glucose + D-Fructose 6-phosphate <=> UDP + Sucrose 6'-phosphate (R00766, EC 2.4.1.14). Catalysed by sucrose-phosphate synthase: E4191_09880.
Sucrose => D-Glucose + D-Fructose. Sucrose + H2O <=> D-Fructose + D-Glucose (R00801, EC 3.2.1.10, 3.2.1.20). Catalysed by oligo-1,6-glucosidase: E4191_18085; alpha-glucosidase: E4191_01000, E4191_15725.
D-Fructose => D-Fructose 6-phosphate. ATP + D-Fructose <=> ADP + D-Fructose 6-phosphate (R00760, EC 2.7.1.4). Catalysed by fructokinase: E4191_12565.
Isomaltose => D-Glucose. Isomaltose + H2O <=> alpha-D-Glucose + D-Glucose (R01718, EC 3.2.1.10). Catalysed by oligo-1,6-glucosidase: E4191_18085.
UDP-glucose => Cellulose. UDP-glucose + Cellulose <=> UDP + Cellulose (R02889, EC 2.4.1.12). Catalysed by cellulose synthase (UDP-forming): bcsA (E4191_11775).
beta-D-Glucoside => D-Glucose. beta-D-Glucoside + H2O <=> D-Glucose + ROH (R03527, EC 3.2.1.21). Catalysed by beta-glucosidase: E4191_09145.

Modules complete in this genome
Trehalose biosynthesis, D-glucose-1P => trehalose (M00565)
Glycogen biosynthesis, glucose-1P => glycogen/starch (M00854)
